# Pentose and glucuronate interconversions - Rhizobium bangladeshense
KEGG pathway rban00040
Organism: Rhizobium bangladeshense (Prokaryotes > Bacteria > Alphaproteobacteria > Rhizobium)
Projected from a reference pathway through KEGG orthologs, so not all of it need apply to this organism.
Only part of this genome's gene assignments is listed here.
Class: Metabolism > Carbohydrate metabolism

Glucuronate degradation, glucuronate => pyruvate + glyceraldehyde-3P (module M00061, complete in this genome):
Step 1: D-Glucuronate <=> D-Fructuronate (R01482, EC 5.3.1.12). Catalysed by glucuronate isomerase: uxaC (J2J98_00455).
Step 2: D-Fructuronate <=> D-Mannonate. D-Mannonate + NAD+ <=> D-Fructuronate + NADH + H+ (R02454, EC 1.1.1.57). Catalysed by fructuronate reductase: J2J98_00450.
Step 3: D-Mannonate <=> 2-Dehydro-3-deoxy-D-gluconate. D-Mannonate <=> 2-Dehydro-3-deoxy-D-gluconate + H2O (R05606, EC 4.2.1.8). Catalysed by mannonate dehydratase: J2J98_10310, uxuA (J2J98_29350).
Step 4: 2-Dehydro-3-deoxy-D-gluconate <=> 2-Dehydro-3-deoxy-6-phospho-D-gluconate. ATP + 2-Dehydro-3-deoxy-D-gluconate <=> ADP + 2-Dehydro-3-deoxy-6-phospho-D-gluconate (R01541, EC 2.7.1.45). Catalysed by 2-dehydro-3-deoxygluconokinase: J2J98_15620.
Step 5: 2-Dehydro-3-deoxy-6-phospho-D-gluconate <=> Pyruvate + D-Glyceraldehyde 3-phosphate. 2-Dehydro-3-deoxy-6-phospho-D-gluconate <=> D-Glyceraldehyde 3-phosphate + Pyruvate (R05605, EC 4.1.2.14). Catalysed by 2-dehydro-3-deoxyphosphogluconate aldolase / (4S)-4-hydroxy-2-oxoglutarate aldolase: J2J98_18505.

Further reactions:
UDP-glucose <=> UDP-glucuronate. UDP-glucose + H2O + 2 NAD+ <=> UDP-glucuronate + 2 NADH + 2 H+ (R00286, EC 1.1.1.22). Catalysed by UDPglucose 6-dehydrogenase: J2J98_16345.
Xylitol <=> D-Xylulose. Xylitol + NAD+ <=> D-Xylulose + NADH + H+ (R01896, EC 1.1.1.9). Catalysed by D-xylulose reductase: J2J98_05945, J2J98_25090.
D-Xylulose <=> D-Xylulose 5-phosphate. ATP + D-Xylulose <=> ADP + D-Xylulose 5-phosphate (R01639, EC 2.7.1.17). Catalysed by xylulokinase: xylB (J2J98_18580).
D-Glucose 1-phosphate => UDP-glucose. UTP + D-Glucose 1-phosphate <=> Diphosphate + UDP-glucose (R00289, EC 2.7.7.9). Catalysed by UTP--glucose-1-phosphate uridylyltransferase: galU (J2J98_18115).
D-Galacturonate <=> D-Tagaturonate (R01983, EC 5.3.1.12). Catalysed by glucuronate isomerase: uxaC.
3-Dehydro-L-gulonate => 3-Dehydro-L-gulonate 6-phosphate. 3-Dehydro-L-gulonate + ATP <=> 3-Dehydro-L-gulonate 6-phosphate + ADP (R07127, EC 2.7.1.53). Catalysed by L-xylulokinase: J2J98_21320, J2J98_23760.
L-Xylulose <=> L-Xylulose 5-phosphate. ATP + L-Xylulose <=> ADP + L-Xylulose 5-phosphate (R01901, EC 2.7.1.53). Catalysed by L-xylulokinase: J2J98_21320, J2J98_23760.
L-Xylulose <=> L-Lyxose (R01906, EC 5.3.1.-). Catalysed by L-rhamnose isomerase / sugar isomerase: rhaI (J2J98_25240).
D-Xylonate <=> 2-Dehydro-3-deoxy-D-xylonate. D-Xylonate <=> 2-Dehydro-3-deoxy-D-xylonate + H2O (R02429, EC 4.2.1.82). Catalysed by xylonate dehydratase: J2J98_16895.
2,5-Dioxopentanoate => 2-Oxoglutarate. 2,5-Dioxopentanoate + NADP+ + H2O <=> 2-Oxoglutarate + NADPH + H+ (R00264, EC 1.2.1.26). Catalysed by 2,5-dioxopentanoate dehydrogenase: J2J98_22375.
D-Xylose <=> D-Xylulose (R01432, EC 5.3.1.5). Catalysed by xylose isomerase: xylA (J2J98_18575).
5-Dehydro-4-deoxy-D-glucuronate <=> (4S)-4,6-Dihydroxy-2,5-dioxohexanoate (R04383, EC 5.3.1.17). Catalysed by 4-deoxy-L-threo-5-hexosulose-uronate ketol-isomerase: kduI (J2J98_25745).
4-Deoxy-L-threo-hex-4-enopyranuronate <=> 5-Dehydro-4-deoxy-D-glucuronate (R13196, EC 4.2.99.25). Catalysed by unsaturated pyranuronate lyase: J2J98_25115.
2-Dehydro-3-deoxy-D-gluconate <=> (4S)-4,6-Dihydroxy-2,5-dioxohexanoate. 2-Dehydro-3-deoxy-D-gluconate + NAD+ <=> (4S)-4,6-Dihydroxy-2,5-dioxohexanoate + NADH + H+ (R01542, EC 1.1.1.127). Catalysed by 2-dehydro-3-deoxy-D-gluconate 5-dehydrogenase: kduD (J2J98_25740).
D-Ribulose 5-phosphate <=> D-Xylulose 5-phosphate (R01529, EC 5.1.3.1). Catalysed by ribulose-phosphate 3-epimerase: J2J98_11385.
D-Ribulose <=> D-Ribulose 5-phosphate. ATP + D-Ribulose <=> ADP + D-Ribulose 5-phosphate (R01526, EC 2.7.1.47). Catalysed by D-ribulokinase: J2J98_13830, J2J98_18720.
Ribitol <=> D-Ribulose. Ribitol + NAD+ <=> D-Ribulose + NADH + H+ (R01895, EC 1.1.1.56). Catalysed by ribitol 2-dehydrogenase: J2J98_05925, J2J98_29105.

Modules complete in this genome:
Glucuronate degradation, glucuronate => pyruvate + glyceraldehyde-3P (M00061)
